# Amino acid metabolism > degradation > arginine > urease accessory protein activities > urease accessory protein (ureD)

Organism: Aegilops tauschii
Source: MapMan bin assignment (PLAZA 5.0)

Genes assigned to this bin (1):
- AET6Gv20399500

Identifier: 4.2.1.3.1
Parent bin: Amino acid metabolism > degradation > arginine > urease accessory protein activities
